A KEGG organism pathway
Organism: Corynebacterium freneyi (Prokaryotes > Bacteria > Actinomycetota > Corynebacterium)
The steps and any description are KEGG's general ones. This genome's genes are matched to them by orthology.

## Reactions
- Trinitrotoluene => 4-Hydroxylamino-2,6-dinitrotoluene. Trinitrotoluene + 2 NADPH + 2 H+ <=> 4-Hydroxylamino-2,6-dinitrotoluene + 2 NADP+ + H2O (R08014, EC 1.-.-.-). Catalysed by N-ethylmaleimide reductase: I6L56_03615.
- 2,4-Diamino-6-nitrotoluene <=> 2,4-Diamino-6-hydroxylaminotoluene (R08034, EC 1.12.99.6, 1.2.7.1). Catalysed by pyruvate ferredoxin oxidoreductase alpha subunit: I6L56_12255; pyruvate ferredoxin oxidoreductase beta subunit: I6L56_12260; pyruvate ferredoxin oxidoreductase gamma subunit: I6L56_12250; hydrogenase large subunit: I6L56_06900; hydrogenase small subunit: I6L56_06905.
- Trinitrotoluene => 4-Hydroxylamino-2,6-dinitrotoluene. Trinitrotoluene + 2 NADH + 2 H+ <=> 4-Hydroxylamino-2,6-dinitrotoluene + 2 NAD+ + H2O (R08017, EC 1.-.-.-). Catalysed by N-ethylmaleimide reductase: I6L56_03615.
- Trinitrotoluene => 2-Hydroxylamino-4,6-dinitrotoluene. Trinitrotoluene + 2 NADH + 2 H+ <=> 2-Hydroxylamino-4,6-dinitrotoluene + 2 NAD+ + H2O (R08042, EC 1.-.-.-). Catalysed by N-ethylmaleimide reductase: I6L56_03615.

This pathway is Nitrotoluene degradation - Corynebacterium freneyi.
KEGG pathway cfy00633
Class: Metabolism > Xenobiotics biodegradation and metabolism
